# Starch and sucrose metabolism - Culicoides brevitarsis
KEGG pathway cbri00500
Organism: Culicoides brevitarsis (Eukaryotes > Animals > Insects > Diptera)
Derived from the reference map by orthology, which does not show that the pathway is active here.
Class: Metabolism > Carbohydrate metabolism

[Glycogen degradation, glycogen => glucose-6P (module M00855, complete in this genome)]
1) Starch => D-Glucose 1-phosphate. Starch + Orthophosphate <=> Amylose + D-Glucose 1-phosphate (R02111, EC 2.4.1.1). Catalysed by glycogen phosphorylase: 134826930; glycogen debranching enzyme: 134827567.
2) D-Glucose 1-phosphate <=> D-Glucose 6-phosphate (R08639, EC 5.4.2.2). Catalysed by phosphoglucomutase: Pgm1 (134829738).

[Glycogen biosynthesis, glucose-1P => glycogen/starch (module M00854, partly present)]
1) D-Glucose 1-phosphate => UDP-glucose. UTP + D-Glucose 1-phosphate <=> Diphosphate + UDP-glucose (R00289, EC 2.7.7.9). Catalysed by UTP--glucose-1-phosphate uridylyltransferase: UGP (134836890).
2) UDP-glucose => Amylose. UDP-glucose + Amylose <=> UDP + Amylose (R00292, EC 2.4.1.11). Catalysed by glycogen synthase: GlyS (134837171).
3) From the substrate of step 1: D-Glucose 1-phosphate => ADP-glucose. Reaction R00948. No gene is listed for this step.
4) ADP-glucose => Amylose. Reaction R02421. No gene is listed for this step.
5) Amylose <=> Starch (R02110, EC 2.4.1.18). Catalysed by 1,4-alpha-glucan branching enzyme: AGBE (134827603).

[Further reactions]
* D-Glucose => D-Glucose 6-phosphate. ATP + D-Glucose <=> ADP + D-Glucose 6-phosphate (R00299, EC 2.7.1.1). Catalysed by hexokinase: 134828177, 134833458, Hex-A (134838230).
* alpha,alpha-Trehalose => D-Glucose. alpha,alpha-Trehalose + H2O <=> 2 D-Glucose (R00010, EC 3.2.1.28). Catalysed by alpha,alpha-trehalase: 134827022, 134828172.
* D-Glucose 6-phosphate <=> D-Fructose 6-phosphate (R00771, EC 5.3.1.9). Catalysed by glucose-6-phosphate isomerase: Pgi (134832340).
* UDP-glucose + D-Glucose 6-phosphate => alpha,alpha'-Trehalose 6-phosphate. UDP-glucose + alpha-D-Glucose 6-phosphate <=> UDP + alpha,alpha'-Trehalose 6-phosphate (R02737, EC 2.4.1.15). Catalysed by trehalose 6-phosphate synthase/phosphatase: Tps1 (134832180).
* alpha,alpha'-Trehalose 6-phosphate => alpha,alpha-Trehalose. alpha,alpha'-Trehalose 6-phosphate + H2O <=> alpha,alpha-Trehalose + Orthophosphate (R02778, EC 3.1.3.12). Catalysed by trehalose 6-phosphate phosphatase: 134829897, 134829898; trehalose 6-phosphate synthase/phosphatase: Tps1.
* Starch <=> Dextrin + Maltose (R02112, EC 3.2.1.1). Catalysed by alpha-amylase: 134827294, 134827657, 134830384.
* Maltose => D-Glucose. Maltose + H2O <=> 2 D-Glucose (R00028, EC 3.2.1.20). Catalysed by alpha-glucosidase: 134826941, 134827631, 134827632, 134828782, 134831124, 134831413, 134832225, 134832707, 134832716, 134833032, 134835713, 134835766, 134837084; lysosomal alpha-glucosidase: 134837304.
* Maltodextrin => Maltose. Maltodextrin + H2O <=> Maltose (R11262, EC 3.2.1.1). Catalysed by alpha-amylase: 134827294, 134827657, 134830384.
* Sucrose => D-Glucose + D-Fructose. Sucrose + H2O <=> D-Fructose + D-Glucose (R00801, EC 3.2.1.20). Catalysed by alpha-glucosidase: 134826941, 134827631, 134827632, 134828782, 134831124, 134831413, 134832225, 134832707, 134832716, 134833032, 134835713, 134835766, 134837084; lysosomal alpha-glucosidase: 134837304.
* D-Fructose => D-Fructose 6-phosphate. ATP + D-Fructose <=> ADP + D-Fructose 6-phosphate (R00760, EC 2.7.1.1). Catalysed by hexokinase: 134828177, 134833458, Hex-A.

[Modules complete in this genome]
* Glycogen degradation, glycogen => glucose-6P (M00855)
